Target: PLA2G2A
Organism: Homo sapiens
Evidence: text mining, prediction, high-throughput screens or automatic expansion of pathway diagrams; not curated as such by hand
Identifier: P14555
Protein name: Phospholipase A2, membrane associated

Text-mined or predicted regulation:
- BCL6 (B-cell lymphoma 6 protein) induces transcription of PLA2G2A [ExTRI; PMID 17908795]
- CEBPA (CCAAT/enhancer-binding protein alpha) induces transcription of PLA2G2A [GEREDB, PAZAR, DoRothEA confidence D; PMID 15802623]
- CEBPB (CCAAT/enhancer-binding protein beta) induces transcription of PLA2G2A [ExTRI; PMID 19850938]
- DNMT1 (DNA (cytosine-5)-methyltransferase 1) induces transcription of PLA2G2A [ExTRI; PMID 24518041]
- GATA2 (Endothelial transcription factor GATA-2) regulates transcription of PLA2G2A [PAZAR, DoRothEA confidence D; PMID 21808000]
- NFATC2 (Nuclear factor of activated T-cells, cytoplasmic 2) induces transcription of PLA2G2A [GEREDB; PMID 16500900]
- STAT3 (Signal transducer and activator of transcription 3) induces transcription of PLA2G2A [GEREDB; PMID 10811652]
- THRB (Thyroid hormone receptor beta) induces transcription of PLA2G2A [ExTRI; PMID 23629656]
- Transcription factors without a cited paper, each regulates transcription of PLA2G2A: CTCF, GATA3, HNF4A, STAT1 [PAZAR, DoRothEA confidence D]; FOXA1 [HOCOMOCO, PAZAR, DoRothEA confidence C]